# Purine metabolism - Thermovirga lienii
KEGG pathway tli00230
Organism: Thermovirga lienii (Prokaryotes > Bacteria > Synergistota > Thermovirga)
Derived from the reference map by orthology, which does not show that the pathway is active here.
Class: Metabolism > Nucleotide metabolism

## De novo purine biosynthesis, PRPP + glutamine => IMP (module M00048, partly present)
1) 5-Phospho-alpha-D-ribose 1-diphosphate + L-Glutamine => 5-Phosphoribosylamine. 5-Phosphoribosylamine + Diphosphate + L-Glutamate <=> L-Glutamine + 5-Phospho-alpha-D-ribose 1-diphosphate + H2O (R01072, EC 2.4.2.14). Catalysed by amidophosphoribosyltransferase: Tlie_1148.
2) 5-Phosphoribosylamine => 5'-Phosphoribosylglycinamide. ATP + 5-Phosphoribosylamine + Glycine <=> ADP + Orthophosphate + 5'-Phosphoribosylglycinamide (R04144, EC 6.3.4.13). Catalysed by phosphoribosylamine---glycine ligase: Tlie_1152.
3) 5'-Phosphoribosylglycinamide => 5'-Phosphoribosyl-N-formylglycinamide. 10-Formyltetrahydrofolate + 5'-Phosphoribosylglycinamide <=> Tetrahydrofolate + 5'-Phosphoribosyl-N-formylglycinamide (R04325, EC 2.1.2.2). Catalysed by phosphoribosylglycinamide formyltransferase 1: Tlie_1150.
4) 5'-Phosphoribosyl-N-formylglycinamide => 2-(Formamido)-N1-(5'-phosphoribosyl)acetamidine. ATP + 5'-Phosphoribosyl-N-formylglycinamide + L-Glutamine + H2O <=> ADP + Orthophosphate + 2-(Formamido)-N1-(5'-phosphoribosyl)acetamidine + L-Glutamate (R04463, EC 6.3.5.3). Catalysed by phosphoribosylformylglycinamidine synthase subunit PurS: Tlie_1145; phosphoribosylformylglycinamidine synthase subunit PurQ / glutaminase: Tlie_1146; phosphoribosylformylglycinamidine synthase subunit PurL: Tlie_1147.
5) 2-(Formamido)-N1-(5'-phosphoribosyl)acetamidine => Aminoimidazole ribotide. ATP + 2-(Formamido)-N1-(5'-phosphoribosyl)acetamidine <=> ADP + Orthophosphate + Aminoimidazole ribotide (R04208, EC 6.3.3.1). Catalysed by phosphoribosylformylglycinamidine cyclo-ligase: Tlie_1149.
6) Aminoimidazole ribotide => 5-Carboxyamino-1-(5-phospho-D-ribosyl)imidazole. Reaction R07404. No gene is listed for this step.
7) 5-Carboxyamino-1-(5-phospho-D-ribosyl)imidazole <=> 1-(5-Phospho-D-ribosyl)-5-amino-4-imidazolecarboxylate (R07405, EC 5.4.99.18). Catalysed by 5-(carboxyamino)imidazole ribonucleotide mutase: Tlie_1153.
8) 1-(5-Phospho-D-ribosyl)-5-amino-4-imidazolecarboxylate <=> 1-(5'-Phosphoribosyl)-5-amino-4-(N-succinocarboxamide)-imidazole. ATP + 1-(5-Phospho-D-ribosyl)-5-amino-4-imidazolecarboxylate + L-Aspartate <=> ADP + Orthophosphate + 1-(5'-Phosphoribosyl)-5-amino-4-(N-succinocarboxamide)-imidazole (R04591, EC 6.3.2.6). Catalysed by phosphoribosylaminoimidazole-succinocarboxamide synthase: Tlie_1144.
9) 1-(5'-Phosphoribosyl)-5-amino-4-(N-succinocarboxamide)-imidazole <=> 1-(5'-Phosphoribosyl)-5-amino-4-imidazolecarboxamide. 1-(5'-Phosphoribosyl)-5-amino-4-(N-succinocarboxamide)-imidazole <=> Fumarate + 1-(5'-Phosphoribosyl)-5-amino-4-imidazolecarboxamide (R04559, EC 4.3.2.2). Catalysed by adenylosuccinate lyase: Tlie_1078.
10) 1-(5'-Phosphoribosyl)-5-amino-4-imidazolecarboxamide => 1-(5'-Phosphoribosyl)-5-formamido-4-imidazolecarboxamide. 10-Formyltetrahydrofolate + 1-(5'-Phosphoribosyl)-5-amino-4-imidazolecarboxamide <=> Tetrahydrofolate + 1-(5'-Phosphoribosyl)-5-formamido-4-imidazolecarboxamide (R04560, EC 2.1.2.3). Catalysed by phosphoribosylaminoimidazolecarboxamide formyltransferase / IMP cyclohydrolase: Tlie_1151.
11) 1-(5'-Phosphoribosyl)-5-formamido-4-imidazolecarboxamide <=> IMP. IMP + H2O <=> 1-(5'-Phosphoribosyl)-5-formamido-4-imidazolecarboxamide (R01127, EC 3.5.4.10). Catalysed by phosphoribosylaminoimidazolecarboxamide formyltransferase / IMP cyclohydrolase: Tlie_1151.

## Guanine ribonucleotide biosynthesis, IMP => GDP,GTP (module M00050, partly present)
1) IMP => Xanthosine 5'-phosphate. IMP + NAD+ + H2O <=> Xanthosine 5'-phosphate + NADH + H+ (R01130, EC 1.1.1.205). Catalysed by IMP dehydrogenase: Tlie_0920.
2) Xanthosine 5'-phosphate => GMP. ATP + Xanthosine 5'-phosphate + Ammonia <=> AMP + Diphosphate + GMP (R01230, EC 6.3.5.2). Catalysed by GMP synthase (glutamine-hydrolysing): Tlie_0602. Alternatively: ATP + Xanthosine 5'-phosphate + L-Glutamine + H2O <=> AMP + Diphosphate + GMP + L-Glutamate (R01231, EC 6.3.5.2). Catalysed by GMP synthase (glutamine-hydrolysing): Tlie_0602.
3) GMP <=> GDP. ATP + GMP <=> ADP + GDP (R00332, EC 2.7.4.8). Catalysed by guanylate kinase: Tlie_1124.
4) GDP <=> GTP. Reaction R00330. No gene is listed for this step.

## Adenine ribonucleotide degradation, AMP => Urate (module M00958, partly present)
1) AMP => IMP. Reaction R00181. No gene is listed for this step.
2) IMP => Inosine. IMP + H2O <=> Inosine + Orthophosphate (R01126, EC 3.1.3.5). Catalysed by 5'/3'-nucleotidase: Tlie_1170.
3) From the substrate of step 1: AMP => Adenosine. AMP + H2O <=> Adenosine + Orthophosphate (R00183, EC 3.1.3.5). Catalysed by 5'/3'-nucleotidase: Tlie_1170.
4) Adenosine => Inosine. Adenosine + H2O <=> Inosine + Ammonia (R01560, EC 3.5.4.4). Catalysed by purine-nucleoside/S-methyl-5'-thioadenosine phosphorylase / adenosine deaminase: Tlie_1062.
5) Inosine <=> Hypoxanthine. Inosine + Orthophosphate <=> Hypoxanthine + alpha-D-Ribose 1-phosphate (R01863, EC 2.4.2.1). Catalysed by purine-nucleoside phosphorylase: Tlie_0888; purine-nucleoside/S-methyl-5'-thioadenosine phosphorylase / adenosine deaminase: Tlie_1062.
6) Hypoxanthine => Xanthine. Reaction R01768 or R01769. No gene is listed for this step.
7) Xanthine => Urate. Reaction R02103 or R02107. No gene is listed for this step.

## Adenine ribonucleotide biosynthesis, IMP => ADP,ATP (module M00049, partly present)
1) IMP => N6-(1,2-Dicarboxyethyl)-AMP. GTP + IMP + L-Aspartate <=> GDP + Orthophosphate + N6-(1,2-Dicarboxyethyl)-AMP (R01135, EC 6.3.4.4). Catalysed by adenylosuccinate synthase: Tlie_1366.
2) N6-(1,2-Dicarboxyethyl)-AMP => AMP. N6-(1,2-Dicarboxyethyl)-AMP <=> Fumarate + AMP (R01083, EC 4.3.2.2). Catalysed by adenylosuccinate lyase: Tlie_1078.
3) AMP <=> ADP. ATP + AMP <=> 2 ADP (R00127, EC 2.7.4.3). Catalysed by adenylate kinase: Tlie_0667.
4) ADP <=> ATP. Reaction R00331. No gene is listed for this step.

## Guanine ribonucleotide degradation, GMP => Urate (module M00959, partly present)
1) GMP => Guanosine. GMP + H2O <=> Guanosine + Orthophosphate (R01227, EC 3.1.3.5). Catalysed by 5'/3'-nucleotidase: Tlie_1170.
2) Guanosine <=> Guanine. Guanosine + Orthophosphate <=> Guanine + alpha-D-Ribose 1-phosphate (R02147, EC 2.4.2.1). Catalysed by purine-nucleoside phosphorylase: Tlie_0888; purine-nucleoside/S-methyl-5'-thioadenosine phosphorylase / adenosine deaminase: Tlie_1062.
3) Guanine => Xanthine. Reaction R01676. No gene is listed for this step.
4) Xanthine => Urate. Reaction R02103 or R02107. No gene is listed for this step.

## Further reactions
  D-Ribose 5-phosphate => 5-Phospho-alpha-D-ribose 1-diphosphate. ATP + D-Ribose 5-phosphate <=> AMP + 5-Phospho-alpha-D-ribose 1-diphosphate (R01049, EC 2.7.6.1). Catalysed by ribose-phosphate pyrophosphokinase: Tlie_0768.
  Hypoxanthine => IMP. IMP + Diphosphate <=> Hypoxanthine + 5-Phospho-alpha-D-ribose 1-diphosphate (R01132, EC 2.4.2.8). Catalysed by hypoxanthine phosphoribosyltransferase: Tlie_0941.
  Adenine <=> Deoxyadenosine. Deoxyadenosine + Orthophosphate <=> Adenine + 2-Deoxy-D-ribose 1-phosphate (R02557, EC 2.4.2.1). Catalysed by purine-nucleoside phosphorylase: Tlie_0888.
  dAMP <=> dADP. ATP + dAMP <=> ADP + dADP (R01547, EC 2.7.4.3). Catalysed by adenylate kinase: Tlie_0667.
  dAMP <=> Deoxyadenosine. dAMP + H2O <=> Deoxyadenosine + Orthophosphate (R02088, EC 3.1.3.5). Catalysed by 5'/3'-nucleotidase: Tlie_1170.
  Deoxyinosine <=> Hypoxanthine. Deoxyinosine + Orthophosphate <=> Hypoxanthine + 2-Deoxy-D-ribose 1-phosphate (R02748, EC 2.4.2.1). Catalysed by purine-nucleoside phosphorylase: Tlie_0888.
  Adenosine <=> Adenine. Adenosine + Orthophosphate <=> Adenine + alpha-D-Ribose 1-phosphate (R01561, EC 2.4.2.1). Catalysed by purine-nucleoside phosphorylase: Tlie_0888; purine-nucleoside/S-methyl-5'-thioadenosine phosphorylase / adenosine deaminase: Tlie_1062.
  Xanthine => Xanthosine 5'-phosphate. Xanthosine 5'-phosphate + Diphosphate <=> Xanthine + 5-Phospho-alpha-D-ribose 1-diphosphate (R02142, EC 2.4.2.22, 2.4.2.8). Catalysed by hypoxanthine phosphoribosyltransferase: Tlie_0941; xanthine phosphoribosyltransferase: Tlie_0896.
  Xanthosine 5'-phosphate => Xanthosine. Xanthosine 5'-phosphate + H2O <=> Xanthosine + Orthophosphate (R02719, EC 3.1.3.5). Catalysed by 5'/3'-nucleotidase: Tlie_1170.
  Xanthosine <=> Xanthine. Xanthosine + Orthophosphate <=> Xanthine + alpha-D-Ribose 1-phosphate (R02297, EC 2.4.2.1). Catalysed by purine-nucleoside phosphorylase: Tlie_0888.
  Carbamoyl phosphate => HCO3- + Ammonia. ATP + Ammonia + HCO3- <=> ADP + Carbamoyl phosphate + H2O (R00150, EC 2.7.2.2). Catalysed by carbamate kinase: Tlie_1180.
  ADP => P1,P4-Bis(5'-adenosyl)tetraphosphate. ADP + ATP <=> Orthophosphate + P1,P4-Bis(5'-adenosyl)tetraphosphate (R00126, EC 2.7.7.53). Catalysed by ATP adenylyltransferase: Tlie_1873.
  ADP => dADP. dADP + Thioredoxin disulfide + H2O <=> Thioredoxin + ADP (R02017, EC 1.17.4.1). Catalysed by ribonucleoside-diphosphate reductase alpha chain: Tlie_0294.
  ATP => AMP. ATP + H2O <=> AMP + Diphosphate (R00087, EC 3.6.1.9). Catalysed by nucleoside triphosphate diphosphatase: Tlie_0772.
  ATP => dATP. ATP + Formate <=> dATP + CO2 + H2O (R11634, EC 1.1.98.6). Catalysed by ribonucleoside-triphosphate reductase (formate): Tlie_1340.
  Guanine => GMP. GMP + Diphosphate <=> Guanine + 5-Phospho-alpha-D-ribose 1-diphosphate (R01229, EC 2.4.2.22, 2.4.2.8). Catalysed by hypoxanthine phosphoribosyltransferase: Tlie_0941; xanthine phosphoribosyltransferase: Tlie_0896.
  GDP => dGDP. dGDP + Thioredoxin disulfide + H2O <=> GDP + Thioredoxin (R02019, EC 1.17.4.1). Catalysed by ribonucleoside-diphosphate reductase alpha chain: Tlie_0294.
  dGTP => dGMP. dGTP + H2O <=> dGMP + Diphosphate (R01855, EC 3.6.1.-). Catalysed by XTP/dITP diphosphohydrolase: Tlie_0428.
  dGMP <=> Deoxyguanosine. dGMP + H2O <=> Deoxyguanosine + Orthophosphate (R01968, EC 3.1.3.5). Catalysed by 5'/3'-nucleotidase: Tlie_1170.
  dGMP <=> dGDP. ATP + dGMP <=> ADP + dGDP (R02090, EC 2.7.4.8). Catalysed by guanylate kinase: Tlie_1124.
  N6-Succino-2-amino-2'-deoxyadenylate => dZMP. N6-Succino-2-amino-2'-deoxyadenylate <=> dZMP + Fumarate (R12851, EC 4.3.2.2). Catalysed by adenylosuccinate lyase: Tlie_1078.
  dZMP => dZDP. dZMP + ATP <=> dZDP + ADP (R12852, EC 2.7.4.8). Catalysed by guanylate kinase: Tlie_1124.
  Deoxyguanosine <=> Guanine. Deoxyguanosine + Orthophosphate <=> Guanine + 2-Deoxy-D-ribose 1-phosphate (R01969, EC 2.4.2.1). Catalysed by purine-nucleoside phosphorylase: Tlie_0888.
  dGTP => Deoxyguanosine. dGTP + H2O <=> Deoxyguanosine + Triphosphate (R01856, EC 3.1.5.1). Catalysed by dGTPase: Tlie_0786.
  GTP => GMP. GTP + H2O <=> GMP + Diphosphate (R00426, EC 3.6.1.9). Catalysed by nucleoside triphosphate diphosphatase: Tlie_0772.
  GTP => Guanosine 3'-diphosphate 5'-triphosphate. ATP + GTP <=> AMP + Guanosine 3'-diphosphate 5'-triphosphate (R00429, EC 2.7.6.5). Catalysed by GTP diphosphokinase / guanosine-3',5'-bis(diphosphate) 3'-diphosphatase: Tlie_0617.
  Guanosine 3'-diphosphate 5'-triphosphate <=> Guanosine 3',5'-bis(diphosphate). Guanosine 3'-diphosphate 5'-triphosphate + H2O <=> Guanosine 3',5'-bis(diphosphate) + Orthophosphate (R03409, EC 3.6.1.11, 3.6.1.40). Catalysed by exopolyphosphatase / guanosine-5'-triphosphate,3'-diphosphate pyrophosphatase: Tlie_0539.
  Guanosine 3',5'-bis(diphosphate) <=> GDP. Guanosine 3',5'-bis(diphosphate) + H2O <=> GDP + Diphosphate (R00336, EC 3.1.7.2). Catalysed by GTP diphosphokinase / guanosine-3',5'-bis(diphosphate) 3'-diphosphatase: Tlie_0617.
  GTP => dGTP. GTP + Formate <=> dGTP + CO2 + H2O (R11633, EC 1.1.98.6). Catalysed by ribonucleoside-triphosphate reductase (formate): Tlie_1340.
  ITP => IMP. ITP + H2O <=> IMP + Diphosphate (R00720, EC 3.6.1.66). Catalysed by XTP/dITP diphosphohydrolase: Tlie_0428; nucleoside triphosphate diphosphatase: Tlie_0772.
  ADP-ribose => D-Ribose 5-phosphate. ADP-ribose + H2O <=> AMP + D-Ribose 5-phosphate (R01054, EC 3.6.1.13, 3.6.1.-). Catalysed by ADP-ribose diphosphatase: Tlie_0886.
  alpha-D-Ribose 1-phosphate <=> D-Ribose 5-phosphate (R01057, EC 5.4.2.2). Catalysed by phosphomannomutase / phosphoglucomutase: Tlie_1572.
  XTP => Xanthosine 5'-phosphate. XTP + H2O <=> Xanthosine 5'-phosphate + Diphosphate (R02720, EC 3.6.1.66). Catalysed by XTP/dITP diphosphohydrolase: Tlie_0428.
  dITP => 2'-Deoxyinosine 5'-phosphate. dITP + H2O <=> 2'-Deoxyinosine 5'-phosphate + Diphosphate (R03531, EC 3.6.1.66). Catalysed by XTP/dITP diphosphohydrolase: Tlie_0428.
  2',3'-Cyclic AMP => 3'-AMP. 2',3'-Cyclic AMP + H2O <=> 3'-AMP (R03537, EC 3.1.4.16). Catalysed by 2',3'-cyclic-nucleotide 2'-phosphodiesterase: Tlie_1299.
  3'-AMP => Adenosine. 3'-AMP + H2O <=> Adenosine + Orthophosphate (R01562, EC 3.1.3.6). Catalysed by 5'/3'-nucleotidase: Tlie_1170.
  2',3'-Cyclic GMP => Guanosine 3'-phosphate. 2',3'-Cyclic GMP + H2O <=> Guanosine 3'-phosphate (R05135, EC 3.1.4.16). Catalysed by 2',3'-cyclic-nucleotide 2'-phosphodiesterase: Tlie_1299.
  Guanosine 3'-phosphate => Guanosine. Guanosine 3'-phosphate + H2O <=> Guanosine + Orthophosphate (R02148, EC 3.1.3.6). Catalysed by 5'/3'-nucleotidase: Tlie_1170.
  Adenylyl sulfate => P1,P4-Bis(5'-adenosyl)tetraphosphate. Adenylyl sulfate + ATP <=> Sulfate + P1,P4-Bis(5'-adenosyl)tetraphosphate (R01618, EC 2.7.7.53). Catalysed by ATP adenylyltransferase: Tlie_1873.

## Compounds on the reference map, across all species
ATP; ADP; CO2; Ammonia; AMP; GDP; Glycine; DNA; GTP; RNA; Glyoxylate; 3'-Phosphoadenylyl sulfate; Adenosine 3',5'-bisphosphate; Sulfate; L-Glutamine; ITP; Urea; IDP; D-Ribose 5-phosphate; 5-Phospho-alpha-D-ribose 1-diphosphate; IMP; dATP; GMP; Adenine; Carbamoyl phosphate; dADP; Adenosine; Adenylyl sulfate; Guanine; Hypoxanthine; dGTP; Inosine; ADP-ribose; Deoxyguanosine; dAMP; dGDP; dGMP; Urate; Xanthine; Guanosine; Allantoate; Deoxyadenosine; 3',5'-Cyclic AMP; (S)-Ureidoglycolate; alpha-D-Ribose 1-phosphate; Xanthosine 5'-phosphate; XTP; Oxalureate; 3',5'-Cyclic GMP; Guanosine 3',5'-bis(diphosphate); P1,P4-Bis(5'-adenosyl)tetraphosphate; P1,P4-Bis(5'-guanosyl) tetraphosphate; dIDP; dITP; 3'-AMP; Xanthosine; (S)-Ureidoglycine; (R)(-)-Allantoin; (S)-Allantoin; 2',3'-Cyclic AMP; N-Formiminoglycine; 5-Phosphoribosylamine; Aminoimidazole ribotide; Adenosine tetraphosphate; Inosine 5'-tetraphosphate; N6-(1,2-Dicarboxyethyl)-AMP; 5'-Phosphoribosylglycinamide; 5-Amino-4-imidazolecarboxyamide; 5'-Phosphoribosyl-N-formylglycinamide; P1,P4-Bis(5'-xanthosyl) tetraphosphate; Guanosine 3'-diphosphate 5'-triphosphate; 2-(Formamido)-N1-(5'-phosphoribosyl)acetamidine; 1-(5'-Phosphoribosyl)-5-amino-4-imidazolecarboxamide; 1-(5'-Phosphoribosyl)-5-formamido-4-imidazolecarboxamide; 1-(5-Phospho-D-ribosyl)-5-amino-4-imidazolecarboxylate; 1-(5'-Phosphoribosyl)-5-amino-4-(N-succinocarboxamide)-imidazole; 5-Aminoimidazole; Deoxyinosine; Urate-3-ribonucleoside; 5-Ureido-4-imidazole carboxylate; 5-Amino-4-imidazole carboxylate; Acetyl adenylate; Guanosine 3'-phosphate; 2',3'-Cyclic GMP; Imidazolone; 2'-Deoxyinosine 5'-phosphate; P1,P3-Bis(5'-adenosyl) triphosphate; 5'-Benzoylphosphoadenosine; 5'-Butyrylphosphoinosine; 5-Hydroxyisourate; 5-Hydroxy-2-oxo-4-ureido-2,5-dihydro-1H-imidazole-5-carboxylate; 5-Carboxyamino-1-(5-phospho-D-ribosyl)imidazole

## Modules complete in this genome
  PRPP biosynthesis, ribose-5P => PRPP (M00005)
